Organism: Bos grunniens. Proteins placed by automatic annotation (unreviewed entries).

Member: [heparan sulfate]-glucosamine N-sulfotransferase (EC 2.8.2.8). Genes: NDST1 (A0A8B9YGF9)
  alpha-D-glucosaminyl-[heparan sulfate](n) + 3'-phosphoadenylyl sulfate = N-sulfo-alpha-D-glucosaminyl-[heparan sulfate](n) + adenosine 3',5'-bisphosphate + 2 H(+) [RHEA:21980]
Member: protein xylosyltransferase (EC 2.4.2.26). Genes: XYLT2 (A0A8B9WQX5), XYLT1 (A0A8B9YGM8)
  L-seryl-[protein] + UDP-alpha-D-xylose = 3-O-(beta-D-xylosyl)-L-seryl-[protein] + UDP + H(+) [RHEA:50192]
Other members. Genes: NDST4 (A0A8B9WFS3), NDST3 (A0A8B9WFU5), NDST2 (A0A8B9XJT0)

Pathway: heparan sulfate biosynthesis (glycan metabolism) in Bos grunniens.
